Pathway: Tyrosine metabolism - Streptomyces explomaris
KEGG pathway sexp00350
Organism: Streptomyces explomaris (Prokaryotes > Bacteria > Actinomycetota > Streptomyces)
Projected from a reference pathway through KEGG orthologs, so not all of it need apply to this organism.
Only part of this genome's gene assignments is listed here.
Class: Metabolism > Amino acid metabolism

[Reactions]
- L-Tyrosine <=> 3-(4-Hydroxyphenyl)pyruvate. L-Tyrosine + 2-Oxoglutarate <=> 3-(4-Hydroxyphenyl)pyruvate + L-Glutamate (R00734, EC 2.6.1.1). Catalysed by aspartate aminotransferase: SLV14_004515.
- Homogentisate => 4-Maleylacetoacetate. Homogentisate + Oxygen <=> 4-Maleylacetoacetate (R02519, EC 1.13.11.5). Catalysed by homogentisate 1,2-dioxygenase: hmgA (SLV14_006219).
- 4-Fumarylacetoacetate => Acetoacetate + Fumarate. Acetoacetate + Fumarate <=> 4-Fumarylacetoacetate + H2O (R01364, EC 3.7.1.2). Catalysed by fumarylacetoacetase: fahA (SLV14_004447).
- 3,4-Dihydroxy-L-phenylalanine => Dopamine. 3,4-Dihydroxy-L-phenylalanine <=> Dopamine + CO2 (R02080, EC 4.1.1.28). Catalysed by aromatic-L-amino-acid/L-tryptophan decarboxylase: SLV14_001823.
- L-Tyrosine => Tyramine. L-Tyrosine <=> Tyramine + CO2 (R00736, EC 4.1.1.28). Catalysed by aromatic-L-amino-acid/L-tryptophan decarboxylase: SLV14_001823.
- Tyramine => 4-Hydroxyphenylacetaldehyde. Tyramine + H2O + Oxygen <=> 4-Hydroxyphenylacetaldehyde + Ammonia + Hydrogen peroxide (R02382, EC 1.4.3.21, 1.4.3.4). Catalysed by monoamine oxidase: SLV14_000297; primary-amine oxidase: SLV14_001843.
- Maleylpyruvate <=> 3-Fumarylpyruvate (R03868, EC 5.2.1.4). Catalysed by maleylpyruvate isomerase: SLV14_006812.
- Dopamine => 3,4-Dihydroxyphenylacetaldehyde. Dopamine + H2O + Oxygen <=> 3,4-Dihydroxyphenylacetaldehyde + Ammonia + Hydrogen peroxide (R04300, EC 1.4.3.21, 1.4.3.4). Catalysed by monoamine oxidase: SLV14_000297; primary-amine oxidase: SLV14_001843.
- 3-Methoxytyramine => 3-Methoxy-4-hydroxyphenylacetaldehyde. 3-Methoxytyramine + H2O + Oxygen <=> 3-Methoxy-4-hydroxyphenylacetaldehyde + Hydrogen peroxide + Ammonia (R04890, EC 1.4.3.4). Catalysed by monoamine oxidase: SLV14_000297.
- L-Noradrenaline => 3,4-Dihydroxymandelaldehyde. L-Noradrenaline + H2O + Oxygen <=> 3,4-Dihydroxymandelaldehyde + Ammonia + Hydrogen peroxide (R02532, EC 1.4.3.4). Catalysed by monoamine oxidase: SLV14_000297.
- L-Normetanephrine => 3-Methoxy-4-hydroxyphenylglycolaldehyde. L-Normetanephrine + H2O + Oxygen <=> 3-Methoxy-4-hydroxyphenylglycolaldehyde + Ammonia + Hydrogen peroxide (R04893, EC 1.4.3.4). Catalysed by monoamine oxidase: SLV14_000297.
- L-Adrenaline => 3,4-Dihydroxymandelaldehyde. L-Adrenaline + H2O + Oxygen <=> 3,4-Dihydroxymandelaldehyde + Methylamine + Hydrogen peroxide (R02919, EC 1.4.3.4). Catalysed by monoamine oxidase: SLV14_000297.
- L-Metanephrine => 3-Methoxy-4-hydroxyphenylglycolaldehyde. L-Metanephrine + H2O + Oxygen <=> 3-Methoxy-4-hydroxyphenylglycolaldehyde + Hydrogen peroxide + Methylamine (R04894, EC 1.4.3.4). Catalysed by monoamine oxidase: SLV14_000297.
